Beta-carotene biosynthesis in Talaromyces amestolkiae

Class: Carotenoid biosynthesis. Proteins placed by automatic annotation (unreviewed entries).

Member: lycopene beta-cyclase (EC 5.5.1.19); 15-cis-phytoene synthase (EC 2.5.1.32). Genes: BHQ10_009384 (A0A364LC54)
  gamma-carotene = all-trans-beta-carotene [RHEA:32239]
  all-trans-lycopene = gamma-carotene [RHEA:32219]
  2 (2E,6E,10E)-geranylgeranyl diphosphate = 15-cis-phytoene + 2 diphosphate [RHEA:34475]
